Organism: Oryza sativa Kitaake
Source: MapMan bin assignment (PLAZA 5.0)

Genes assigned to this bin (4):
OsKitaake01g064200, OsKitaake01g308400, OsKitaake01g321400, OsKitaake05g060200

MapMan bin: Lipid metabolism > fatty acid biosynthesis > citrate shuttle > cytosolic NADP-dependent malic enzyme
Identifier: 5.1.1.4
Parent bin: Lipid metabolism > fatty acid biosynthesis > citrate shuttle
